A KEGG organism pathway
Organism: Mycobacterium kokjensenii (Prokaryotes > Bacteria > Actinomycetota > Mycolicibacter)
The steps and any description are KEGG's general ones. This genome's genes are matched to them by orthology.
Only part of this genome's gene assignments is listed here.

Reaction sequence 1 (genes listed for only part of it)
1. Palmitoyl-CoA => trans-Hexadec-2-enoyl-CoA. Palmitoyl-CoA + FAD <=> trans-Hexadec-2-enoyl-CoA + FADH2 (R01279, EC 1.3.8.7). Catalysed by acyl-CoA dehydrogenase: MU0083_000655.
2. trans-Hexadec-2-enoyl-CoA <=> (S)-3-Hydroxyhexadecanoyl-CoA. (S)-3-Hydroxyhexadecanoyl-CoA <=> trans-Hexadec-2-enoyl-CoA + H2O (R04738, EC 4.2.1.17). Catalysed by enoyl-CoA hydratase: MU0083_000952.
3. (S)-3-Hydroxyhexadecanoyl-CoA <=> 3-Oxopalmitoyl-CoA. Reaction R04737.
4. 3-Oxopalmitoyl-CoA <=> Tetradecanoyl-CoA + Acetyl-CoA. Tetradecanoyl-CoA + Acetyl-CoA <=> CoA + 3-Oxopalmitoyl-CoA (R03991, EC 2.3.1.16). Catalysed by acetyl-CoA acyltransferase: MU0083_002377.
5. Tetradecanoyl-CoA => trans-Tetradec-2-enoyl-CoA. Tetradecanoyl-CoA + FAD <=> trans-Tetradec-2-enoyl-CoA + FADH2 (R03990, EC 1.3.8.7). Catalysed by acyl-CoA dehydrogenase: MU0083_000655.
6. trans-Tetradec-2-enoyl-CoA <=> (S)-3-Hydroxytetradecanoyl-CoA. (S)-3-Hydroxytetradecanoyl-CoA <=> trans-Tetradec-2-enoyl-CoA + H2O (R04740, EC 4.2.1.17). Catalysed by enoyl-CoA hydratase: MU0083_000952.
7. (S)-3-Hydroxytetradecanoyl-CoA <=> 3-Oxotetradecanoyl-CoA. Reaction R04739.
8. 3-Oxotetradecanoyl-CoA <=> Lauroyl-CoA + Acetyl-CoA. Lauroyl-CoA + Acetyl-CoA <=> CoA + 3-Oxotetradecanoyl-CoA (R03858, EC 2.3.1.16). Catalysed by acetyl-CoA acyltransferase: MU0083_002377.
9. Lauroyl-CoA => 2-trans-Dodecenoyl-CoA. Lauroyl-CoA + FAD <=> 2-trans-Dodecenoyl-CoA + FADH2 (R03857, EC 1.3.8.7). Catalysed by acyl-CoA dehydrogenase: MU0083_000655.
10. 2-trans-Dodecenoyl-CoA <=> (S)-3-Hydroxydodecanoyl-CoA. (S)-3-Hydroxydodecanoyl-CoA <=> 2-trans-Dodecenoyl-CoA + H2O (R04170, EC 4.2.1.17). Catalysed by enoyl-CoA hydratase: MU0083_000952.
11. (S)-3-Hydroxydodecanoyl-CoA <=> 3-Oxododecanoyl-CoA. Reaction R04741.
12. 3-Oxododecanoyl-CoA <=> Decanoyl-CoA + Acetyl-CoA. Decanoyl-CoA + Acetyl-CoA <=> CoA + 3-Oxododecanoyl-CoA (R04742, EC 2.3.1.16). Catalysed by acetyl-CoA acyltransferase: MU0083_002377.
13. Decanoyl-CoA => trans-Dec-2-enoyl-CoA. Decanoyl-CoA + FAD <=> trans-Dec-2-enoyl-CoA + FADH2 (R04754, EC 1.3.8.7). Catalysed by acyl-CoA dehydrogenase: MU0083_000655.
14. trans-Dec-2-enoyl-CoA <=> (S)-Hydroxydecanoyl-CoA. (S)-Hydroxydecanoyl-CoA <=> trans-Dec-2-enoyl-CoA + H2O (R04744, EC 4.2.1.17). Catalysed by enoyl-CoA hydratase: MU0083_000952.
15. (S)-Hydroxydecanoyl-CoA <=> 3-Oxodecanoyl-CoA. Reaction R04743.
16. 3-Oxodecanoyl-CoA <=> Octanoyl-CoA + Acetyl-CoA. Octanoyl-CoA + Acetyl-CoA <=> CoA + 3-Oxodecanoyl-CoA (R03778, EC 2.3.1.16). Catalysed by acetyl-CoA acyltransferase: MU0083_002377.
17. Octanoyl-CoA => trans-Oct-2-enoyl-CoA. Octanoyl-CoA + FAD <=> trans-Oct-2-enoyl-CoA + FADH2 (R03777, EC 1.3.8.7). Catalysed by acyl-CoA dehydrogenase: MU0083_000655.
18. trans-Oct-2-enoyl-CoA <=> (S)-3-Hydroxyoctanoyl-CoA. (S)-3-Hydroxyoctanoyl-CoA <=> trans-Oct-2-enoyl-CoA + H2O (R04746, EC 4.2.1.17). Catalysed by enoyl-CoA hydratase: MU0083_000952.
19. (S)-3-Hydroxyoctanoyl-CoA <=> 3-Oxooctanoyl-CoA. Reaction R04745.
20. 3-Oxooctanoyl-CoA <=> Hexanoyl-CoA + Acetyl-CoA. Hexanoyl-CoA + Acetyl-CoA <=> CoA + 3-Oxooctanoyl-CoA (R04747, EC 2.3.1.16). Catalysed by acetyl-CoA acyltransferase: MU0083_002377.
21. Hexanoyl-CoA => trans-Hex-2-enoyl-CoA. Hexanoyl-CoA + FAD <=> trans-Hex-2-enoyl-CoA + FADH2 (R04751, EC 1.3.8.7). Catalysed by acyl-CoA dehydrogenase: MU0083_000655.
22. trans-Hex-2-enoyl-CoA <=> (S)-Hydroxyhexanoyl-CoA. (S)-Hydroxyhexanoyl-CoA <=> trans-Hex-2-enoyl-CoA + H2O (R04749, EC 4.2.1.17). Catalysed by enoyl-CoA hydratase: MU0083_000952.
23. (S)-Hydroxyhexanoyl-CoA <=> 3-Oxohexanoyl-CoA. Reaction R04748.
24. 3-Oxohexanoyl-CoA <=> Butanoyl-CoA + Acetyl-CoA. Acetyl-CoA + Butanoyl-CoA <=> CoA + 3-Oxohexanoyl-CoA (R01177, EC 2.3.1.16, 2.3.1.9). Catalysed by acetyl-CoA C-acetyltransferase: MU0083_000730, MU0083_001844, MU0083_003138; acetyl-CoA acyltransferase: MU0083_002377.
25. Butanoyl-CoA => Crotonoyl-CoA. Butanoyl-CoA + FAD <=> FADH2 + Crotonoyl-CoA (R01175, EC 1.3.8.7). Catalysed by acyl-CoA dehydrogenase: MU0083_000655.
26. Crotonoyl-CoA <=> (S)-3-Hydroxybutanoyl-CoA. (S)-3-Hydroxybutanoyl-CoA <=> Crotonoyl-CoA + H2O (R03026, EC 4.2.1.17). Catalysed by enoyl-CoA hydratase: MU0083_000952.
27. (S)-3-Hydroxybutanoyl-CoA <=> Acetoacetyl-CoA. Reaction R01975.
28. Acetoacetyl-CoA <=> Acetyl-CoA. 2 Acetyl-CoA <=> CoA + Acetoacetyl-CoA (R00238, EC 2.3.1.16, 2.3.1.9). Catalysed by acetyl-CoA C-acetyltransferase: MU0083_000730, MU0083_001844, MU0083_003138; acetyl-CoA acyltransferase: MU0083_002377.

Further reactions
Acyl-carrier protein + Long-chain fatty acid <=> Long-chain acyl-[acyl-carrier protein]. ATP + Long-chain fatty acid + Acyl-carrier protein <=> AMP + Diphosphate + Long-chain acyl-[acyl-carrier protein] (R01406, EC 6.2.1.20). Catalysed by long-chain-fatty-acid--[acyl-carrier-protein] ligase: mbtM (MU0083_001358).
Aldehyde <=> Fatty acid. Aldehyde + NAD+ + H2O <=> Fatty acid + NADH + H+ (R00631, EC 1.2.1.3). Catalysed by aldehyde dehydrogenase (NAD+): MU0083_003215.

The pathway described above: Fatty acid degradation - Mycobacterium kokjensenii
KEGG pathway mkk00071
Class: Metabolism > Lipid metabolism

Modules complete in this genome
beta-Oxidation (M00087)
